Organism: Olea europaea
Source: MapMan bin assignment (PLAZA 5.0)

Genes assigned to this bin (1):
- Oeu035816.1

MapMan bin: RNA processing > pre-mRNA splicing > U1/U2/U4/U5-associated Sm accessory ribonucleoprotein complex > component Sm-F
Identifier: 16.2.2.6
Parent bin: RNA processing > pre-mRNA splicing > U1/U2/U4/U5-associated Sm accessory ribonucleoprotein complex
